A KEGG organism pathway
Organism: Pedobacter aquae (Prokaryotes > Bacteria > Bacteroidota > Pedobacter)
Genes are placed on KEGG's reference pathway by orthology. The organism may not use every step.

## Reaction sequence 1
(1) Glycerone phosphate <=> D-Glyceraldehyde 3-phosphate. D-Glyceraldehyde 3-phosphate <=> Glycerone phosphate (R01015, EC 5.3.1.1). Catalysed by triosephosphate isomerase (TIM): FYC62_07960.
(2) D-Glyceraldehyde 3-phosphate <=> 3-Phospho-D-glyceroyl phosphate. D-Glyceraldehyde 3-phosphate + Orthophosphate + NAD+ <=> 3-Phospho-D-glyceroyl phosphate + NADH + H+ (R01061, EC 1.2.1.12). Catalysed by glyceraldehyde 3-phosphate dehydrogenase (phosphorylating): gap (FYC62_09630), gap (FYC62_09250).
(3) 3-Phospho-D-glyceroyl phosphate <=> 3-Phospho-D-glycerate. ATP + 3-Phospho-D-glycerate <=> ADP + 3-Phospho-D-glyceroyl phosphate (R01512, EC 2.7.2.3). Catalysed by phosphoglycerate kinase: FYC62_09620.
(4) 3-Phospho-D-glycerate <=> 2-Phospho-D-glycerate. 2-Phospho-D-glycerate <=> 3-Phospho-D-glycerate (R01518, EC 5.4.2.12). Catalysed by 2,3-bisphosphoglycerate-independent phosphoglycerate mutase: FYC62_02050.
(5) 2-Phospho-D-glycerate <=> Phosphoenolpyruvate. 2-Phospho-D-glycerate <=> Phosphoenolpyruvate + H2O (R00658, EC 4.2.1.11). Catalysed by enolase 1/2/3: FYC62_09855.
(6) Phosphoenolpyruvate => Pyruvate. ATP + Pyruvate <=> ADP + Phosphoenolpyruvate (R00200, EC 2.7.1.40). Catalysed by pyruvate kinase: pyk (FYC62_14590).

## Reaction sequence 2
(1) Pyruvate + Thiamin diphosphate => 2-(alpha-Hydroxyethyl)thiamine diphosphate. Pyruvate + Thiamin diphosphate <=> 2-(alpha-Hydroxyethyl)thiamine diphosphate + CO2 (R00014, EC 1.2.4.1). Catalysed by pyruvate dehydrogenase E1 component subunit alpha: pdhA (FYC62_13210); pyruvate dehydrogenase E1 component subunit beta: FYC62_12475.
(2) 2-(alpha-Hydroxyethyl)thiamine diphosphate + Enzyme N6-(lipoyl)lysine <=> [Dihydrolipoyllysine-residue acetyltransferase] S-acetyldihydrolipoyllysine + Thiamin diphosphate (R03270, EC 1.2.4.1). Catalysed by pyruvate dehydrogenase E1 component subunit alpha: pdhA; pyruvate dehydrogenase E1 component subunit beta: FYC62_12475.
(3) [Dihydrolipoyllysine-residue acetyltransferase] S-acetyldihydrolipoyllysine <=> Acetyl-CoA + Enzyme N6-(dihydrolipoyl)lysine. Acetyl-CoA + Enzyme N6-(dihydrolipoyl)lysine <=> CoA + [Dihydrolipoyllysine-residue acetyltransferase] S-acetyldihydrolipoyllysine (R02569, EC 2.3.1.12). Catalysed by pyruvate dehydrogenase E2 component (dihydrolipoyllysine-residue acetyltransferase): FYC62_13215.
* Alternative to steps 1-3: Pyruvate => Acetyl-CoA. Pyruvate + CoA + NAD+ <=> Acetyl-CoA + CO2 + NADH + H+ (R00209, EC 1.2.1.104). Catalysed by pyruvate dehydrogenase E1 component subunit alpha: pdhA; pyruvate dehydrogenase E1 component subunit beta: FYC62_12475; dihydrolipoyl dehydrogenase: lpdA (FYC62_08260); pyruvate dehydrogenase E2 component (dihydrolipoyllysine-residue acetyltransferase): FYC62_13215.
(4) Enzyme N6-(dihydrolipoyl)lysine <=> Enzyme N6-(lipoyl)lysine. Enzyme N6-(dihydrolipoyl)lysine + NAD+ <=> Enzyme N6-(lipoyl)lysine + NADH + H+ (R07618, EC 1.8.1.4). Catalysed by dihydrolipoyl dehydrogenase: lpdA.

## Reaction sequence 3 (genes listed for only part of it)
(1) alpha-D-Glucose => alpha-D-Glucose 6-phosphate. Polyphosphate + alpha-D-Glucose <=> Polyphosphate + alpha-D-Glucose 6-phosphate (R02189, EC 2.7.1.63). Catalysed by polyphosphate glucokinase: FYC62_13640.
(2) alpha-D-Glucose 6-phosphate <=> D-Fructose 6-phosphate (R13199, EC 5.3.1.9). Catalysed by glucose-6-phosphate isomerase: FYC62_16145.
(3) D-Fructose 6-phosphate => D-Fructose 1,6-bisphosphate. ATP + D-Fructose 6-phosphate <=> ADP + D-Fructose 1,6-bisphosphate (R00756, EC 2.7.1.11). Catalysed by 6-phosphofructokinase 1: pfkA (FYC62_12610), pfkA (FYC62_09240).
(4) D-Fructose 1,6-bisphosphate <=> Glycerone phosphate + D-Glyceraldehyde 3-phosphate. Reaction R01068. No gene is listed for this step.
(5) Glycerone phosphate <=> D-Glyceraldehyde 3-phosphate. Reaction R01015 (FYC62_07960), as in step 1 of reaction sequence 1.
(6) D-Glyceraldehyde 3-phosphate <=> 3-Phospho-D-glyceroyl phosphate. Reaction R01061 (gap), as in step 2 of reaction sequence 1.
(7) 3-Phospho-D-glyceroyl phosphate <=> 3-Phospho-D-glycerate. Reaction R01512 (FYC62_09620), as in step 3 of reaction sequence 1.
(8) 3-Phospho-D-glycerate <=> 2-Phospho-D-glycerate. Reaction R01518 (FYC62_02050), as in step 4 of reaction sequence 1.
(9) 2-Phospho-D-glycerate <=> Phosphoenolpyruvate. Reaction R00658 (FYC62_09855), as in step 5 of reaction sequence 1.
(10) Phosphoenolpyruvate => Pyruvate. Reaction R00200 (pyk), as in step 6 of reaction sequence 1.

## Further reactions
* D-Fructose 1,6-bisphosphate => D-Fructose 6-phosphate. D-Fructose 1,6-bisphosphate + H2O <=> D-Fructose 6-phosphate + Orthophosphate (R00762, EC 3.1.3.11). Catalysed by fructose-1,6-bisphosphatase I: FYC62_08165.
* alpha-D-Glucose <=> beta-D-Glucose (R01602, EC 5.1.3.3). Catalysed by aldose 1-epimerase: FYC62_15565, FYC62_15570, FYC62_02795.
* beta-D-Glucose => beta-D-Glucose 6-phosphate. Polyphosphate + beta-D-Glucose <=> Polyphosphate + beta-D-Glucose 6-phosphate (R02187, EC 2.7.1.63). Catalysed by polyphosphate glucokinase: FYC62_13640.
* alpha-D-Glucose 6-phosphate <=> beta-D-Glucose 6-phosphate (R02739, EC 5.3.1.9). Catalysed by glucose-6-phosphate isomerase: FYC62_16145.
* alpha-D-Glucose 6-phosphate <=> beta-D-Fructose 6-phosphate (R02740, EC 5.3.1.9). Catalysed by glucose-6-phosphate isomerase: FYC62_16145.
* Acetate => Acetyl-CoA. ATP + Acetate + CoA <=> AMP + Diphosphate + Acetyl-CoA (R00235, EC 6.2.1.1). Catalysed by acetyl-CoA synthetase: acs (FYC62_08755).
* D-Glucose 1-phosphate => alpha-D-Glucose. D-Glucose 1-phosphate + H2O <=> alpha-D-Glucose + Orthophosphate (R00947, EC 3.1.3.10). Catalysed by glucose-1-phosphatase: FYC62_00480.
* D-Glucose 1-phosphate <=> alpha-D-Glucose 6-phosphate (R00959, EC 5.4.2.2). Catalysed by phosphoglucomutase: FYC62_05535.

The pathway described above: Glycolysis / Gluconeogenesis - Pedobacter aquae
KEGG pathway pej00010
Class: Metabolism > Carbohydrate metabolism

## Modules complete in this genome
* Glycolysis, core module involving three-carbon compounds (M00002)
* Pyruvate oxidation, pyruvate => acetyl-CoA (M00307)
